EMBL GEMs Streptomyces venezuelae ATCC 15439: Reactions with no subsystem
Organism: Streptomyces venezuelae ATCC 15439
25 reactions and 18 genes.

reaction | equation | compartment | EC | gene rule | PMID
Arsenate reductase (thioredoxin) | Arsenate + Reduced thioredoxin -> Arsenite + H2O + Oxidized thioredoxin | cytosol | 1.20.4.4 | WP_055645394.1 | -
Oxygen Independent coproporphyrinogen-III oxidase | 2 S-Adenosyl-L-methionine + Coproporphyrinogen III + 2 NADPH + 2 Ferredoxin (oxidized form 4:2) -> 2 CO2 + 2 5'-Deoxyadenosine + 2 H+ + 2 L-Methionine + 2 NADP+ + Protoporphyrinogen IX + 2 Ferredoxin (reduced form 4:2) | cytosol | - | WP_055640430.1 | -
Biomass reaction | 0.000215957 10-Formyltetrahydrofolate + 0.497466 L-Alanine + 0.000215957 S-Adenosyl-L-methionine + 0.286451 L-Arginine + 0.233442 L-Asparagine + 0.233442 L-Aspartate + 52.4155 ATP + 0.00504062 Calcium + 0.00504062 Chloride + 0.000557809 CoA + 9.68419e-05 Co2+ + 0.129292 CTP + 0.000686609 Cu2+ + 0.0886878 L-Cysteine + 0.0253397 DATP + 0.0261638 DCTP + 0.0261638 DGTP + 0.0253397 DTTP + 0.000215957 FAD + 0.00650293 Fe2+ + 0.00756142 Fe3+ + 0.254849 L-Glutamine + 0.254849 L-Glutamate + 0.59329 Glycine + 0.208303 GTP + 47.0666 H2O + 0.0917461 L-Histidine + 0.281354 L-Isoleucine + 0.189029 Potassium + 0.436303 L-Leucine + 0.332324 L-Lysine + 0.148832 L-Methionine + 0.00840103 Magnesium + 0.000215957 5,10-Methylenetetrahydrofolate + 0.000669178 Mn2+ + 9.68419e-05 Menaquinol 8 + 0.00177318 NAD+ + 0.000432883 NADP+ + 0.179414 L-Phenylalanine + 0.214074 L-Proline + 0.000215957 Pyridoxal 5'-phosphate + 0.000215957 Riboflavin + 0.208977 L-Serine + 0.004201 Sulfate + 0.000215957 5,6,7,8-Tetrahydrofolate + 0.000215957 Thiamine diphosphate + 0.245675 L-Threonine + 0.0550478 L-Tryptophan + 0.133541 L-Tyrosine + 0.0968419 Undecaprenyl-diphospho-N-acetylmuramoyl-(N-acetylglucosamine)-L-ala-D-glu-meso-2,6-diaminopimeloyl-D-ala-D-ala + 0.139553 UTP + 0.409798 L-Valine + 0.000330231 Zinc -> 52.2462 ADP + 52.2462 H+ + 52.242 Phosphate + 0.749462 Diphosphate | cytosol | - | - | -
3 hydroxyacyl CoA dehydratase  3 hydroxydodecanoyl CoA | (S)-3-Hydroxydodecanoyl-CoA <-> H2O + Trans Dodec 2 enoyl CoA | cytosol | - | WP_055640455.1 or WP_055641659.1 | -
NAD(P)H-flavin oxidoreductase | Reduced FMN + NADP+ -> FMN + H+ + NADPH | cytosol | 1.5.1.39 | WP_055642096.1 | -
3 hydroxyacyl CoA dehydrogenase  acetoacetyl CoA | Acetoacetyl-CoA + H+ + NADH <-> NAD+ + S 3 Hydroxybutyryl CoA | cytosol | - | WP_055640575.1 | -
3 hydroxyacyl CoA dehydratase  3 hydroxybutanoyl CoA | S 3 Hydroxybutyryl CoA <-> Crotonoyl-CoA + H2O | cytosol | - | WP_055640455.1 or WP_055641659.1 | -
Acetohydroxy acid isomeroreductase | (S)-2-Acetolactate + H+ + NADPH -> (R)-2,3-Dihydroxy-3-methylbutanoate + NADP+ | cytosol | 1.1.1.86 | WP_055641191.1 | -
3-ketoacyl-CoA thiolase | 3-Oxohexanoyl-CoA + CoA -> Acetyl-CoA + Butanoyl-CoA | cytosol | 2.3.1.9 | WP_055644726.1 | -
Hydroxymethylglutaryl CoA synthase (ir) | Acetoacetyl-CoA + Acetyl-CoA + H2O -> CoA + H+ + Hydroxymethylglutaryl CoA | cytosol | 2.3.3.10 | - | -
3-ketoacyl-CoA thiolase | 3-Oxooctanoyl-CoA + CoA -> Acetyl-CoA + Hexanoyl-CoA (n-C6:0CoA) | cytosol | 2.3.1.9 | WP_055644726.1 | -
3-ketoacyl-CoA thiolase | 3-Oxodecanoyl-CoA + CoA -> Acetyl-CoA + Octanoyl-CoA (n-C8:0CoA) | cytosol | 2.3.1.9 | WP_055644726.1 | -
3-ketoacyl-CoA thiolase | 3-Oxododecanoyl-CoA + CoA -> Acetyl-CoA + Decanoyl-CoA (n-C10:0CoA) | cytosol | 2.3.1.9 | WP_055644726.1 | -
3-ketoacyl-CoA thiolase | 3-Oxotetradecanoyl-CoA + CoA -> Acetyl-CoA + Dodecanoyl-CoA (n-C12:0CoA) | cytosol | 2.3.1.9 | WP_055644726.1 | -
3-ketoacyl-CoA thiolase | 3-Oxohexadecanoyl-CoA + CoA -> Acetyl-CoA + Tetradecanoyl-CoA (n-C14:0CoA) | cytosol | 2.3.1.9 | WP_055644726.1 | -
Nicotinate phosphoribosyltransferase | Nicotinate D-ribonucleotide + Diphosphate <-> H+ + Nicotinate + 5-Phospho-alpha-D-ribose 1-diphosphate | cytosol | - | WP_055643243.1 | -
NADH oxidase | H+ + NADH + O2 -> Hydrogen peroxide + NAD+ | cytosol | 1.6.3.3 | WP_055645025.1 and WP_055645026.1 | -
OP4ENH3 | H2O + 2-Oxopent-4-enoate -> 4-Hydroxy-2-oxopentanoate | cytosol | 4.2.1.80 | WP_055639545.1 | -
Phosphoglycerate kinase | 3-Phospho-D-glyceroyl phosphate + ADP <-> 3-Phospho-D-glycerate + ATP | cytosol | - | WP_055644175.1 | -
Phosphoglycerate mutase | 3-Phospho-D-glycerate <-> D-Glycerate 2-phosphate | cytosol | 5.4.2.12 | WP_055640967.1 or WP_055643846.1 | -
PPGKr | D-Glucose 6-phosphate + H2O -> D-Glucose + Phosphate | cytosol | 3.1.3.9 | WP_055641527.1 | -
Cysteine lyase (nadph) | L-Cysteine + H+ + NADPH -> L-Alanine + Hydrogen sulfide + NADP+ | cytosol | - | WP_055644228.1 | -
Cystathionine g lyase | H2O + L Cystathionine -> 2-Oxobutanoate + L-Cysteine + Ammonium | cytosol | - | WP_079037514.1 | -
Cystathionine b lyase | H2O + L Cystathionine -> L-Homocysteine + Ammonium + Pyruvate | cytosol | - | WP_079037514.1 | -
Cystathionine b synthase | L-Homocysteine + L-Serine -> H2O + L Cystathionine | cytosol | - | - | -

Genes: WP_055645394.1, WP_055640430.1, WP_055644228.1, WP_079037514.1, WP_055640455.1, WP_055641659.1, WP_055642096.1, WP_055640575.1, WP_055641191.1, WP_055644726.1, WP_055643243.1, WP_055645025.1, WP_055645026.1, WP_055639545.1, WP_055644175.1, WP_055640967.1, WP_055643846.1, WP_055641527.1